Protein lipoylation via endogenous pathway in Kosakonia oryzendophytica

Class: Protein modification. Proteins placed by automatic annotation (unreviewed entries).

Sub-pathway: protein N(6)-(lipoyl)lysine from octanoyl-[acyl-carrier-protein]
Step 1 of 2: lipoyl(octanoyl) transferase (EC 2.3.1.181). Genes: lipB (GA0061071_104284, A0A1C4BAI0)
  octanoyl-[ACP] + L-lysyl-[protein] = N(6)-octanoyl-L-lysyl-[protein] + holo-[ACP] + H(+) [RHEA:17665]
Step 2 of 2: lipoyl synthase (EC 2.8.1.8). Genes: lipA (GA0061071_104286, A0A1C4BAK7)
  [[Fe-S] cluster scaffold protein carrying a second [4Fe-4S](2+) cluster] + N(6)-octanoyl-L-lysyl-[protein] + 2 oxidized [2Fe-2S]-[ferredoxin] + 2 S-adenosyl-L-methionine + 4 H(+) = [[Fe-S] cluster scaffold protein] + N(6)-[(R)-dihydrolipoyl]-L-lysyl-[protein] + 4 Fe(3+) + 2 hydrogen sulfide + 2 5'-deoxyadenosine + 2 L-methionine + 2 reduced [2Fe-2S]-[ferredoxin] [RHEA:16585]
